A KEGG organism pathway
Organism: Thiospirochaeta perfilievii (Prokaryotes > Bacteria > Spirochaetota > Thiospirochaeta)
Derived from the reference map by orthology, which does not show that the pathway is active here.

[Reaction sequence 1]
(1) D-Glucuronate <=> D-Fructuronate (R01482, EC 5.3.1.12). Catalysed by glucuronate isomerase: uxaC (EW093_06210).
(2) D-Fructuronate <=> D-Mannonate. D-Mannonate + NAD+ <=> D-Fructuronate + NADH + H+ (R02454, EC 1.1.1.57). Catalysed by fructuronate reductase: EW093_13640.
(3) D-Mannonate <=> 2-Dehydro-3-deoxy-D-gluconate. D-Mannonate <=> 2-Dehydro-3-deoxy-D-gluconate + H2O (R05606, EC 4.2.1.8). Catalysed by mannonate dehydratase: uxuA (EW093_13635).
(4) 2-Dehydro-3-deoxy-D-gluconate <=> 2-Dehydro-3-deoxy-6-phospho-D-gluconate. ATP + 2-Dehydro-3-deoxy-D-gluconate <=> ADP + 2-Dehydro-3-deoxy-6-phospho-D-gluconate (R01541, EC 2.7.1.45). Catalysed by 2-dehydro-3-deoxygluconokinase: EW093_10375.
(5) 2-Dehydro-3-deoxy-6-phospho-D-gluconate <=> Pyruvate + D-Glyceraldehyde 3-phosphate. 2-Dehydro-3-deoxy-6-phospho-D-gluconate <=> D-Glyceraldehyde 3-phosphate + Pyruvate (R05605, EC 4.1.2.14). Catalysed by 2-dehydro-3-deoxyphosphogluconate aldolase / (4S)-4-hydroxy-2-oxoglutarate aldolase: EW093_10380.

[Reaction sequence 2]
(1) D-Galacturonate <=> D-Tagaturonate (R01983, EC 5.3.1.12). Catalysed by glucuronate isomerase: uxaC.
(2) D-Tagaturonate => D-Altronate. D-Altronate + NAD+ <=> D-Tagaturonate + NADH + H+ (R02555, EC 1.1.1.58). Catalysed by tagaturonate reductase: EW093_06220.
(3) D-Altronate => 2-Dehydro-3-deoxy-D-gluconate. D-Altronate <=> 2-Dehydro-3-deoxy-D-gluconate + H2O (R01540, EC 4.2.1.7). Catalysed by altronate hydrolase: EW093_06215.
(4) 2-Dehydro-3-deoxy-D-gluconate <=> 2-Dehydro-3-deoxy-6-phospho-D-gluconate. Reaction R01541 (EW093_10375), as in step 4 of reaction sequence 1.
(5) 2-Dehydro-3-deoxy-6-phospho-D-gluconate <=> Pyruvate + D-Glyceraldehyde 3-phosphate. Reaction R05605 (EW093_10380), as in step 5 of reaction sequence 1.

[Further reactions]
- D-Xylulose <=> D-Xylulose 5-phosphate. ATP + D-Xylulose <=> ADP + D-Xylulose 5-phosphate (R01639, EC 2.7.1.17). Catalysed by xylulokinase: xylB (EW093_06645).
- Pectin => Pectate. Pectin + n H2O <=> n Methanol + Pectate (R02362, EC 3.1.1.11). Catalysed by pectinesterase: EW093_04160.
- D-Xylose <=> D-Xylulose (R01432, EC 5.3.1.5). Catalysed by xylose isomerase: xylA (EW093_05805).
- D-Xylulose <=> D-Lyxose (R01898, EC 5.3.1.15). Catalysed by D-lyxose ketol-isomerase: EW093_12690.
- 5-Dehydro-4-deoxy-D-glucuronate <=> (4S)-4,6-Dihydroxy-2,5-dioxohexanoate (R04383, EC 5.3.1.17). Catalysed by 4-deoxy-L-threo-5-hexosulose-uronate ketol-isomerase: EW093_06300.
- 2-Dehydro-3-deoxy-D-gluconate <=> (4S)-4,6-Dihydroxy-2,5-dioxohexanoate. 2-Dehydro-3-deoxy-D-gluconate + NAD+ <=> (4S)-4,6-Dihydroxy-2,5-dioxohexanoate + NADH + H+ (R01542, EC 1.1.1.127). Catalysed by 2-dehydro-3-deoxy-D-gluconate 5-dehydrogenase: kduD (EW093_06305).
- D-Ribulose 5-phosphate <=> D-Xylulose 5-phosphate (R01529, EC 5.1.3.1). Catalysed by ribulose-phosphate 3-epimerase: rpe (EW093_14210).
- D-Ribulose <=> D-Ribulose 5-phosphate. ATP + D-Ribulose <=> ADP + D-Ribulose 5-phosphate (R01526, EC 2.7.1.16). Catalysed by L-ribulokinase: EW093_01500.
- L-Arabinose <=> L-Ribulose (R01761, EC 5.3.1.4). Catalysed by L-arabinose isomerase: EW093_01495.
- L-Ribulose <=> L-Ribulose 5-phosphate. ATP + L-Ribulose <=> ADP + L-Ribulose 5-phosphate (R02439, EC 2.7.1.16). Catalysed by L-ribulokinase: EW093_01500.

This pathway is Pentose and glucuronate interconversions - Thiospirochaeta perfilievii.
KEGG pathway sper00040
Class: Metabolism > Carbohydrate metabolism

[Modules complete in this genome]
- Glucuronate degradation, glucuronate => pyruvate + glyceraldehyde-3P (M00061)
- Galacturonate degradation, bacteria, galacturonate => pyruvate + glyceraldehyde-3P (M00631)
